Organism: Zea mays
Source: MapMan bin assignment (PLAZA 5.0)

Genes assigned to this bin (4):
LOC100279500, LOC100280168, LOC103633403, LOC103647243

MapMan bin: Cell cycle organisation > cytokinesis > preprophase microtubule organization > TON1-TRM-PP2A (TTP) preprophase band formation complex > component TRM
Identifier: 13.4.1.2.2
Parent bin: Cell cycle organisation > cytokinesis > preprophase microtubule organization > TON1-TRM-PP2A (TTP) preprophase band formation complex
